Organism: Triticum turgidum
Source: MapMan bin assignment (PLAZA 5.0)

Genes assigned to this bin (3):
- TRITD2Av1G293450
- TRITD2Bv1G151160
- TRITD2Bv1G263000

MapMan bin: Cell wall organisation > cellulose > cellulose synthase complex (CSC) > microtubule-dependent CSC insertion > microtubule-interacting protein (CC)
Identifier: 21.1.1.4.1
Parent bin: Cell wall organisation > cellulose > cellulose synthase complex (CSC) > microtubule-dependent CSC insertion
